AMP biosynthesis via salvage pathway in Fontimonas thermophila

Class: Purine metabolism. Proteins placed by automatic annotation (unreviewed entries).

Sub-pathway: AMP from ADP
Step 1 of 1: adenylate kinase (EC 2.7.4.3). Genes: adk (SAMN04488120_1189, A0A1I2KGK8)
  AMP + ATP = 2 ADP [RHEA:12973]
